EMBL GEMs Tranquillimonas alkanivorans DSM 19547: Tyrosine, Tryptophan, and Phenylalanine Metabolism
Organism: Tranquillimonas alkanivorans DSM 19547
19 reactions and 29 genes.
The model file names no subsystems; reactions are grouped by the subsystem or pathway that their identifiers have in BiGG, VMH, KEGG or MetaCyc, so a group may be only a fragment of its pathway.

1. 3-deoxy-D-arabino-heptulosonate 7-phosphate synthetase (DDPA), EC 2.5.1.54
   D-Erythrose 4-phosphate + H2O + Phosphoenolpyruvate -> 2-Dehydro-3-deoxy-D-arabino-heptonate 7-phosphate + Phosphate  (cytosol)
   Genes: WP_093419985.1

2. 3-dehydroquinate synthase (DHQS), EC 4.2.3.4
   2-Dehydro-3-deoxy-D-arabino-heptonate 7-phosphate -> 3-Dehydroquinate + Phosphate  (cytosol)
   Genes: WP_093419688.1

3. 3-dehydroquinate dehydratase, irreversible (DHQTi), EC 4.2.1.10
   3-Dehydroquinate -> 3-Dehydroshikimate + H2O  (cytosol)
   Genes: WP_093421008.1

4. Shikimate dehydrogenase (SHK3Dr), EC 1.1.1.282
   3-Dehydroshikimate + H+ + NADPH <-> NADP+ + Shikimate  (cytosol)
   Genes: WP_093417535.1 or WP_093417983.1 or WP_093423509.1

5. Shikimate kinase (SHKK), EC 2.7.1.71
   ATP + Shikimate -> ADP + H+ + Shikimate 5-phosphate  (cytosol)
   Genes: WP_093419685.1

6. 3-phosphoshikimate 1-carboxyvinyltransferase (PSCVT), EC 2.5.1.19
   Phosphoenolpyruvate + Shikimate 5-phosphate <-> 5-O-(1-Carboxyvinyl)-3-phosphoshikimate + Phosphate  (cytosol)
   Genes: WP_093416631.1

7. Chorismate synthase (CHORS), EC 4.2.3.5
   5-O-(1-Carboxyvinyl)-3-phosphoshikimate -> Chorismate + Phosphate  (cytosol)
   Genes: WP_093417101.1

8. Anthranilate synthase (ANS), EC 4.1.3.27
   Chorismate + L-Glutamine -> Anthranilate + L-Glutamate + H+ + Pyruvate  (cytosol)
   Genes: WP_093420176.1 or (WP_093419807.1 and WP_093422287.1)

9. Anthranilate phosphoribosyltransferase (ANPRT), EC 2.4.2.18
   Anthranilate + 5-Phospho-alpha-D-ribose 1-diphosphate -> Diphosphate + N-(5-Phospho-D-ribosyl)anthranilate  (cytosol)
   Genes: WP_093419805.1

10. Phosphoribosylanthranilate isomerase (irreversible) (PRAIi), EC 5.3.1.24
   N-(5-Phospho-D-ribosyl)anthranilate -> 1-(2-Carboxyphenylamino)-1-deoxy-D-ribulose 5-phosphate  (cytosol)
   Genes: WP_093416619.1

11. Indole-3-glycerol-phosphate synthase (IGPS), EC 4.1.1.48
   1-(2-Carboxyphenylamino)-1-deoxy-D-ribulose 5-phosphate + H+ -> C'-(3-Indolyl)-glycerol 3-phosphate + CO2 + H2O  (cytosol)
   Genes: WP_093419911.1

12. Tryptophan synthase (indoleglycerol phosphate) (TRPS1), EC 4.2.1.20
   C'-(3-Indolyl)-glycerol 3-phosphate + L-Serine -> Glyceraldehyde 3-phosphate + H2O + L-Tryptophan  (cytosol)
   Genes: WP_093416605.1 and WP_093416616.1

13. Tryptophan synthase (indoleglycerol phosphate) (TRPS3), EC 4.2.1.20
   C'-(3-Indolyl)-glycerol 3-phosphate -> Glyceraldehyde 3-phosphate + Indole  (cytosol)
   Genes: WP_093416605.1

14. Tryptophan synthase (indole) (TRPS2), EC 4.2.1.20
   Indole + L-Serine -> H2O + L-Tryptophan  (cytosol)
   Genes: WP_093416616.1

15. Phenylalanine transaminase (PHETA1), EC 2.6.1.9
   2-Oxoglutarate + L-Phenylalanine <-> L-Glutamate + Phenylpyruvate  (cytosol)
   Genes: WP_093416240.1 or WP_093419193.1 or WP_093420256.1 or WP_093420347.1 or WP_093421013.1 or WP_093422670.1 or WP_093422979.1 or WP_093424429.1 or WP_093424771.1 or WP_093424804.1

16. Tyrosine transaminase (TYRTA), EC 2.6.1.1, 2.6.1.5, 2.6.1.57
   2-Oxoglutarate + L-Tyrosine <-> 3-(4-Hydroxyphenyl)pyruvate + L-Glutamate  (cytosol)
   Genes: WP_093416240.1 or WP_093419193.1 or WP_093420347.1 or WP_093421013.1 or WP_093422670.1 or WP_093422979.1 or WP_093424771.1 or WP_093424804.1

17. Chorismate mutase (CHORM), EC 5.4.99.5
   Chorismate -> Prephenate  (cytosol)
   Genes: WP_093416542.1

18. Prephenate dehydrogenase (PPND), EC 1.3.1.12
   NAD+ + Prephenate -> 3-(4-Hydroxyphenyl)pyruvate + CO2 + NADH  (cytosol)
   Genes: WP_093416631.1 or WP_093419214.1

19. Prephenate dehydratase (PPNDH), EC 4.2.1.91
   H+ + Prephenate -> CO2 + H2O + Phenylpyruvate  (cytosol)
   Genes: WP_093416542.1

Genes: WP_093419805.1, WP_093420176.1, WP_093419807.1, WP_093422287.1, WP_093416542.1, WP_093417101.1, WP_093419985.1, WP_093419688.1, WP_093421008.1, WP_093419911.1, WP_093416240.1, WP_093419193.1, WP_093420256.1, WP_093420347.1, WP_093421013.1, WP_093422670.1, WP_093422979.1, WP_093424429.1, WP_093424771.1, WP_093424804.1, WP_093416631.1, WP_093419214.1, WP_093416619.1, WP_093417535.1, WP_093417983.1, WP_093423509.1, WP_093419685.1, WP_093416605.1, WP_093416616.1